Pathway: SNARE interactions in vesicular transport - Naumovozyma castellii
KEGG pathway ncs04130
Organism: Naumovozyma castellii (Eukaryotes > Fungi > Ascomycetes > Saccharomycetes)
The steps and any description are KEGG's general ones. This genome's genes are matched to them by orthology.
Class: Genetic Information Processing > Folding, sorting and degradation

## Interactions and regulation (reference wiring, genes placed by orthology)
NCAS0I00140 activates NCAS0D03900/NCAS0G01250.
NCAS0I00140 activates the complex of NCAS0A08900 + NCAS0A07980 + NCAS0D04280.
NCAS0A02760 activates the complex of NCAS0D04280 + NCAS0F01550/NCAS0E00520 + NCAS0B06870.
NCAS0A05650 activates the complex of NCAS0A02760 + NCAS0C05880 + NCAS0A04180.
NCAS0A13130 activates the complex of NCAS0D02710 + NCAS0J00230 + NCAS0A04180.
NCAS0D02710 activates the complex of NCAS0I02530 + NCAS0D03510 + NCAS0A03370.

## Genes
NCAS0D03900 (NCAS_0D03900): syntaxin [K08486]
NCAS0G01250 (NCAS_0G01250): syntaxin [K08486]
NCAS0B06870 (NCAS_0B06870): SNAP receptor VAM3 [K21155]
NCAS0A08900 (NCAS_0A08900): uncharacterized protein [K08489]
NCAS0A04180 (NCAS_0A04180): t-SNARE syntaxin [K08490]
NCAS0A03370 (NCAS_0A03370): uncharacterized protein [K08492]
NCAS0D04280 (NCAS_0D04280): v-SNARE protein VTI1 [K08493]
NCAS0C05880 (NCAS_0C05880): uncharacterized protein [K08495]
NCAS0J00230 (NCAS_0J00230): uncharacterized protein [K08496]
NCAS0I02530 (NCAS_0I02530): uncharacterized protein [K08497]
NCAS0A07980 (NCAS_0A07980): uncharacterized protein [K08499]
NCAS0F01550 (NCAS_0F01550): syntaxin [K08501]
NCAS0E00520 (NCAS_0E00520): uncharacterized protein [K08502]
NCAS0A13130 (NCAS_0A13130): uncharacterized protein [K08504]
NCAS0A05650 (NCAS_0A05650): uncharacterized protein [K08505]
NCAS0D03510 (NCAS_0D03510): SNAP receptor USE1 [K08507]
NCAS0I00140 (NCAS_0I00140): SNAP receptor SNC2 [K08513]
NCAS0A02760 (NCAS_0A02760): palmitoyltransferase YKT6 [K08516]
NCAS0D02710 (NCAS_0D02710): SNAP receptor SEC22 [K08517]
